Target: Pkn1
Organism: Rattus norvegicus (translated from human by orthology)
Identifier: A0A8I6G981

Regulation collected from pathway and interaction resources:
Pdpk1 activates Pkn1 [ELM, HPRD, HPRD-phos, InnateDB, LMPID, Lit-BM-17, PhosphoPoint, PhosphoSite, SIGNOR, SPIKE, dbPTM, iPTMnet, phosphoELM; PMID 10764742, 10753910, 10792047, 18669648, 10467162, 26296974, 16189514]
Rhoa (Transforming protein RhoA) activates Pkn1 [BioGRID, HINT, HPRD, KEGG, Lit-BM-17, SIGNOR, SPIKE, Wang; PMID 10619026, 12773565, 9446575, 9535835, 8571127, 27270401, 16189514]
Pkn1 activates Pkn1 [HPRD, HPRD-phos, InnateDB, Kinexus, NetPath, PhosphoSite, SIGNOR, iPTMnet; PMID 10467162, 10792047, 14741690, 10753910, 15375078, 8943281]
Cdk1 (Cyclin-dependent kinase 1) activates Pkn1 [NetworKIN, PhosphoSite, REACH, SIGNOR, Sparser, Wang; PMID 17570479, 31981797]
Marcks activates Pkn1 [HPRD, SIGNOR, Wang; PMID 11930178, 8557118]
Pdk1 acts on Pkn1 [HPRD, Kinexus, PhosphoSite, phosphoELM; PMID 10753910, 10792047]
Casp3 (Caspase-3) activates Pkn1 [HPRD, Wang; PMID 9751706]
Signalling regulators without a cited paper, each activates Pkn1: Arhgap5 [Wang]
Binding partners, no direction known: A0A0G2K8J9 [HuRI, IntAct; PMID 25416956, 32296183]; A0A8I5ZTU1 [HuRI, IntAct; PMID 25416956, 32296183]; Homer3 [HuRI, IntAct; PMID 21516116, 25416956, 32296183]; Krt31 [HuRI, IntAct; PMID 25416956, 32296183]; Krt33a [HuRI, IntAct; PMID 25416956, 32296183]